Organism: Pseudorhizobium banfieldiae. Proteins placed by automatic annotation (unreviewed entries).

Sub-pathway: GMP from XMP (L-Gln route)
Step 1 of 1: GMP synthase (glutamine-hydrolyzing) (EC 6.3.5.2). Genes: guaA (NT26_4257, L0NM38)
  XMP + L-glutamine + ATP + H2O = GMP + L-glutamate + AMP + diphosphate + 2 H(+) [RHEA:11680]

Pathway: GMP biosynthesis (purine metabolism) in Pseudorhizobium banfieldiae.
